Organism: Streptomyces triticiradicis. Proteins placed by automatic annotation (unreviewed entries).

Sub-pathway: alpha-ribazole from 5,6-dimethylbenzimidazole
Step 1 of 2: nicotinate-nucleotide--dimethylbenzimidazole phosphoribosyltransferase (EC 2.4.2.21). Genes: cobT (F8144_14085, A0A7J5DH48), cobT (F8144_07315, A0A7J5DL37)
  5,6-dimethylbenzimidazole + nicotinate beta-D-ribonucleotide = alpha-ribazole 5'-phosphate + nicotinate + H(+) [RHEA:11196]

Pathway: alpha-ribazole biosynthesis (nucleoside biosynthesis) in Streptomyces triticiradicis.
